Organism: Ananas comosus
Source: MapMan bin assignment (PLAZA 5.0)

Genes assigned to this bin (1):
- Aco011953

MapMan bin: Protein homeostasis > ubiquitin-proteasome system > membrane-associated protein degradation > ER-associated protein degradation (ERAD) > delivery to proteasome > ubiquitin shuttling factor (DSK2)
Identifier: 19.2.4.2.4.3
Parent bin: Protein homeostasis > ubiquitin-proteasome system > membrane-associated protein degradation > ER-associated protein degradation (ERAD) > delivery to proteasome
